Pathway: Arginine biosynthesis - Gossypium raimondii
KEGG pathway gra00220
Organism: Gossypium raimondii (Eukaryotes > Plants > Eudicots > Mallow family)
Genes are placed on KEGG's reference pathway by orthology. The organism may not use every step.
Class: Metabolism > Amino acid metabolism

Ornithine biosynthesis, glutamate => ornithine (module M00028, complete in this genome):
Step 1: L-Glutamate => N-Acetyl-L-glutamate. Acetyl-CoA + L-Glutamate <=> CoA + N-Acetyl-L-glutamate (R00259, EC 2.3.1.1). Catalysed by glutamate N-acetyltransferase / amino-acid N-acetyltransferase: 105799872; amino-acid N-acetyltransferase: 105777304, 105787683, 105804044.
Step 2: N-Acetyl-L-glutamate => N-Acetyl-L-glutamate 5-phosphate. ATP + N-Acetyl-L-glutamate <=> ADP + N-Acetyl-L-glutamate 5-phosphate (R02649, EC 2.7.2.8). Catalysed by acetylglutamate kinase: 105782912.
Step 3: N-Acetyl-L-glutamate 5-phosphate => N-Acetyl-L-glutamate 5-semialdehyde. N-Acetyl-L-glutamate 5-semialdehyde + Orthophosphate + NADP+ <=> N-Acetyl-L-glutamate 5-phosphate + NADPH + H+ (R03443, EC 1.2.1.38). Catalysed by N-acetyl-gamma-glutamyl-phosphate reductase: 105783987.
Step 4: N-Acetyl-L-glutamate 5-semialdehyde => N-Acetylornithine. N-Acetylornithine + 2-Oxoglutarate <=> N-Acetyl-L-glutamate 5-semialdehyde + L-Glutamate (R02283, EC 2.6.1.11). Catalysed by acetylornithine aminotransferase: 105785115, 105799173.
Step 5: N-Acetylornithine => L-Ornithine. N-Acetylornithine + H2O <=> Acetate + L-Ornithine (R00669, EC 3.5.1.14, 3.5.1.16). Catalysed by acetylornithine deacetylase: 105789346; aminoacylase: 105779666, 105782851, 105786149, 105795027. Alternatively: N-Acetylornithine + L-Glutamate <=> L-Ornithine + N-Acetyl-L-glutamate (R02282, EC 2.3.1.35). Catalysed by glutamate N-acetyltransferase / amino-acid N-acetyltransferase: 105799872.

Ornithine-ammonia cycle (module M00978, partly present):
Step 1: Ammonia => L-Glutamine. ATP + L-Glutamate + Ammonia <=> ADP + Orthophosphate + L-Glutamine (R00253, EC 6.3.1.2). Catalysed by glutamine synthetase: 105773888, 105780042, 105784297, 105796579, 105800327, 105801163, 105803633.
Step 2: L-Glutamine => Carbamoyl phosphate. 2 ATP + L-Glutamine + HCO3- + H2O <=> 2 ADP + Orthophosphate + L-Glutamate + Carbamoyl phosphate (R00575, EC 6.3.5.5). Catalysed by carbamoyl-phosphate synthase large subunit: 105778711; carbamoyl-phosphate synthase small subunit: 105788106, 105802301.
Step 3: Carbamoyl phosphate => L-Citrulline. Carbamoyl phosphate + L-Ornithine <=> Orthophosphate + L-Citrulline (R01398, EC 2.1.3.3). Catalysed by ornithine carbamoyltransferase: 105769056.
Step 4: L-Citrulline => N-(L-Arginino)succinate. ATP + L-Citrulline + L-Aspartate <=> AMP + Diphosphate + N-(L-Arginino)succinate (R01954, EC 6.3.4.5). Catalysed by argininosuccinate synthase: 105786355.
Step 5: N-(L-Arginino)succinate => L-Arginine. Reaction R01086. No gene is listed for this step.
Step 6: L-Arginine => CO2 + Ammonia. Reaction R13308. No gene is listed for this step.

Further reactions:
N-Acetyl-L-citrulline => L-Citrulline. N-Acetyl-L-citrulline + H2O <=> Acetate + L-Citrulline (R09107, EC 3.5.1.16). Catalysed by acetylornithine deacetylase: 105789346.
L-Arginine => L-Ornithine + Urea. L-Arginine + H2O <=> L-Ornithine + Urea (R00551, EC 3.5.3.1). Catalysed by arginase: 105770037.
L-Glutamate <=> Ammonia. L-Glutamate + NAD+ + H2O <=> 2-Oxoglutarate + Ammonia + NADH + H+ (R00243, EC 1.4.1.3). Catalysed by glutamate dehydrogenase (NAD(P)+): 105764862, 105765060, 105788568, 105792558, 105804769.
L-Glutamate <=> Ammonia. L-Glutamate + NADP+ + H2O <=> 2-Oxoglutarate + Ammonia + NADPH + H+ (R00248, EC 1.4.1.3, 1.4.1.4). Catalysed by glutamate dehydrogenase (NAD(P)+): 105764862, 105765060, 105788568, 105792558, 105804769; glutamate dehydrogenase (NADP+): 105777306.
L-Arginine <=> L-Citrulline. 2 L-Arginine + 4 Oxygen + 3 NADPH + 3 H+ <=> 2 Nitric oxide + 2 L-Citrulline + 3 NADP+ + 4 H2O (R00557, EC 1.14.13.39). Catalysed by nitric oxide-associated protein 1, plant: 105764892.
L-Glutamine => Ammonia. L-Glutamine + H2O <=> L-Glutamate + Ammonia (R00256, EC 6.3.5.5). Catalysed by carbamoyl-phosphate synthase large subunit: 105778711; carbamoyl-phosphate synthase small subunit: 105788106, 105802301.
Urea => Ammonia + HCO3-. Urea + 2 H2O <=> HCO3- + 2 Ammonia (R13420, EC 3.5.1.5). Catalysed by urease: 105779332.
2-Oxoglutarate => L-Glutamate. L-Alanine + 2-Oxoglutarate <=> Pyruvate + L-Glutamate (R00258, EC 2.6.1.2). Catalysed by alanine transaminase: 105769400, 105775170; glutamate--glyoxylate aminotransferase: 105794627.
2-Oxoglutarate => L-Glutamate. L-Aspartate + 2-Oxoglutarate <=> Oxaloacetate + L-Glutamate (R00355, EC 2.6.1.1). Catalysed by aspartate aminotransferase, chloroplastic: 105769868, 105773615; aspartate aminotransferase, cytoplasmic: 105763851, 105764130, 105772689; aspartate aminotransferase, mitochondrial: 105778573, 105798041.

Compounds on the reference map, across all species:
CO2; Ammonia; L-Glutamate; 2-Oxoglutarate; L-Aspartate; L-Arginine; L-Glutamine; L-Ornithine; Urea; Fumarate; Carbamoyl phosphate; HCO3-; L-Citrulline; N-Acetylornithine; N-Acetyl-L-glutamate; Urea-1-carboxylate; N-Acetyl-L-glutamate 5-semialdehyde; N-(L-Arginino)succinate; N-Acetyl-L-glutamate 5-phosphate; N-Acetyl-L-citrulline; LysW-L-glutamate; LysW-L-glutamyl 5-phosphate; LysW-L-glutamate 5-semialdehyde; LysW-L-ornithine

Modules complete in this genome:
Ornithine biosynthesis, glutamate => ornithine (M00028)

Related pathways:
Citrate cycle (TCA cycle); Pyrimidine metabolism; Alanine, aspartate and glutamate metabolism; Arginine and proline metabolism; D-Amino acid metabolism; Nitrogen metabolism
